7-cyano-7-deazaguanine biosynthesis in Dorea longicatena

Class: Purine metabolism. Proteins placed by automatic annotation (unreviewed entries).

Member: 6-carboxytetrahydropterin synthase (EC 4.1.2.50). Genes: DW265_02985 (A0A414T0Q6)
  7,8-dihydroneopterin 3'-triphosphate + H2O = 6-carboxy-5,6,7,8-tetrahydropterin + triphosphate + acetaldehyde + 2 H(+) [RHEA:27966]
Member: 7-carboxy-7-deazaguanine synthase (EC 4.3.99.3). Genes: queE (DW265_02980, A0A414T0J5)
  6-carboxy-5,6,7,8-tetrahydropterin + H(+) = 7-carboxy-7-carbaguanine + NH4(+) [RHEA:27974]
Member: 7-cyano-7-deazaguanine synthase (EC 6.3.4.20). Genes: queC (DW265_02975, A0A3E5GDB2)
  7-carboxy-7-carbaguanine + NH4(+) + 2 ATP = 7-cyano-7-carbaguanine + 2 AMP + 2 diphosphate + 2 H(+) [RHEA:27982]
